Organism: Rattus norvegicus (translated from human by orthology)
Modification: phosphorylation
Evidence: text mining, prediction, high-throughput screens or automatic expansion of pathway diagrams; not curated as such by hand; the effect may be indirect

Proteins and sites reported downstream:
Gsk3b: Ser9 [REACH, Sparser; PMID 26972480]

Upstream protein: LOC100359916